One subsystem of EMBL GEMs Rhizobium oryzae B4P, a genome-scale metabolic model of Rhizobium oryzae B4P: 10 reactions and 13 genes.
The model file names no subsystems; reactions are grouped by the subsystem or pathway that their identifiers have in BiGG, VMH, KEGG or MetaCyc, so a group may be only a fragment of its pathway.

1. D-serine dehydrogenase
   NADP+ + D-Serine <=> 2-Aminomalonate semialdehyde + H+ + NADPH  (cytosol)
   Genes: WP_085420650.1

2. L-serine dehydrogenase, EC 1.1.1.276
   NADP+ + L-Serine <=> 2-Aminomalonate semialdehyde + H+ + NADPH  (cytosol)
   Genes: WP_085419582.1 or WP_085420650.1

3. Glycerate kinase, EC 2.7.1.31
   ATP + (R)-Glycerate => D-Glycerate 2-phosphate + ADP + H+  (cytosol)
   Genes: WP_085421028.1

4. Phosphoglycerate dehydrogenase, EC 1.1.1.95
   3-Phospho-D-glycerate + NAD+ => 3-Phosphohydroxypyruvate + H+ + NADH  (cytosol)
   Genes: WP_085419837.1 or WP_085420097.1 or WP_085424806.1

5. Phosphoserine transaminase, EC 2.6.1.52
   3-Phosphohydroxypyruvate + L-Glutamate => 2-Oxoglutarate + O-Phospho-L-serine  (cytosol)
   Genes: WP_085420098.1

6. Phosphoserine phosphatase (L-serine), EC 3.1.3.3
   H2O + O-Phospho-L-serine => Phosphate + L-Serine  (cytosol)
   Genes: WP_085424615.1

7. Glycine hydroxymethyltransferase, reversible, EC 2.1.2.1
   L-Serine + 5,6,7,8-Tetrahydrofolate <=> Glycine + H2O + 5,10-Methylenetetrahydrofolate  (cytosol)
   Genes: WP_085422982.1

8. Glycine C-acetyltransferase, EC 2.3.1.37
   Acetyl-CoA + Glycine <=> L-2-Amino-3-oxobutanoate + CoA  (cytosol)
   Genes: WP_085423031.1

9. L-serine deaminase, EC 4.3.1.19
   L-Serine => Ammonium + Pyruvate  (cytosol)
   Genes: WP_085421708.1 or WP_085424477.1

10. L-threonine dehydrogenase, EC 1.1.1.103
   NAD+ + L-Threonine => L-2-Amino-3-oxobutanoate + H+ + NADH  (cytosol)
   Genes: WP_085420857.1

Genes: WP_085420650.1, WP_085422982.1, WP_085423031.1, WP_085421028.1, WP_085419582.1, WP_085419837.1, WP_085420097.1, WP_085424806.1, WP_085420098.1, WP_085424615.1, WP_085421708.1, WP_085424477.1, WP_085420857.1

Subsystem: Glycine and Serine Metabolism